# Alanine, aspartate and glutamate metabolism - Metarhizium acridum
KEGG pathway maw00250
Organism: Metarhizium acridum (Eukaryotes > Fungi > Ascomycetes > Sordariomycetes)
The steps and any description are KEGG's general ones. This genome's genes are matched to them by orthology.
Class: Metabolism > Amino acid metabolism

GABA (gamma-Aminobutyrate) shunt (module M00027, complete in this genome)
1) L-Glutamate => 4-Aminobutanoate. L-Glutamate <=> 4-Aminobutanoate + CO2 (R00261, EC 4.1.1.15). Catalysed by glutamate decarboxylase: MAC_05762, MAC_00941, MAC_08898, MAC_07450.
2) 4-Aminobutanoate <=> Succinate semialdehyde. 4-Aminobutanoate + 2-Oxoglutarate <=> Succinate semialdehyde + L-Glutamate (R01648, EC 2.6.1.19). Catalysed by 4-aminobutyrate aminotransferase / (S)-3-amino-2-methylpropionate transaminase: MAC_05007.
3) Succinate semialdehyde => Succinate. Succinate semialdehyde + NAD+ + H2O <=> Succinate + NADH + H+ (R00713, EC 1.2.1.16). Catalysed by succinate-semialdehyde dehydrogenase / glutarate-semialdehyde dehydrogenase: MAC_06209. Alternatively: Succinate semialdehyde + NADP+ + H2O <=> Succinate + NADPH + H+ (R00714, EC 1.2.1.16, 1.2.1.79). Catalysed by succinate-semialdehyde dehydrogenase / glutarate-semialdehyde dehydrogenase: MAC_06209.

Further reactions
L-Glutamate <=> Ammonia + 2-Oxoglutarate. L-Glutamate + NAD+ + H2O <=> 2-Oxoglutarate + Ammonia + NADH + H+ (R00243, EC 1.4.1.2). Catalysed by glutamate dehydrogenase: MAC_01648.
L-Glutamine + 2-Oxoglutarate => L-Glutamate. 2 L-Glutamate + NAD+ <=> L-Glutamine + 2-Oxoglutarate + NADH + H+ (R00093, EC 1.4.1.14). Catalysed by glutamate synthase (NADH): MAC_00032.
L-Glutamate <=> Ammonia + 2-Oxoglutarate. L-Glutamate + NADP+ + H2O <=> 2-Oxoglutarate + Ammonia + NADPH + H+ (R00248, EC 1.4.1.4). Catalysed by glutamate dehydrogenase (NADP+): MAC_08384.
L-Glutamate => L-Glutamine. ATP + L-Glutamate + Ammonia <=> ADP + Orthophosphate + L-Glutamine (R00253, EC 6.3.1.2). Catalysed by glutamine synthetase: MAC_01108, MAC_06858.
L-Glutamine => Ammonia + L-Glutamate. L-Glutamine + H2O <=> L-Glutamate + Ammonia (R00256, EC 6.3.5.5). Catalysed by carbamoyl-phosphate synthase large subunit: MAC_04152; carbamoyl-phosphate synthase small subunit: MAC_07934; carbamoyl-phosphate synthase / aspartate carbamoyltransferase: MAC_06383.
L-Glutamine => Carbamoyl phosphate. 2 ATP + L-Glutamine + HCO3- + H2O <=> 2 ADP + Orthophosphate + L-Glutamate + Carbamoyl phosphate (R00575, EC 6.3.5.5). Catalysed by carbamoyl-phosphate synthase large subunit: MAC_04152; carbamoyl-phosphate synthase small subunit: MAC_07934; carbamoyl-phosphate synthase / aspartate carbamoyltransferase: MAC_06383.
2-Oxoglutaramate => 2-Oxoglutarate. 2-Oxoglutaramate + H2O <=> 2-Oxoglutarate + Ammonia (R00269, EC 3.5.1.3). Catalysed by omega-amidase: MAC_01129.
L-Glutamine => D-Glucosamine 6-phosphate. L-Glutamine + D-Fructose 6-phosphate <=> L-Glutamate + D-Glucosamine 6-phosphate (R00768, EC 2.6.1.16). Catalysed by glutamine---fructose-6-phosphate transaminase (isomerizing): MAC_04171.
L-Glutamine => 5-Phosphoribosylamine. 5-Phosphoribosylamine + Diphosphate + L-Glutamate <=> L-Glutamine + 5-Phospho-alpha-D-ribose 1-diphosphate + H2O (R01072, EC 2.4.2.14). Catalysed by amidophosphoribosyltransferase: MAC_01398, MAC_02115.
(S)-1-Pyrroline-5-carboxylate <=> L-Glutamate. (S)-1-Pyrroline-5-carboxylate + NAD+ + 2 H2O <=> L-Glutamate + NADH + H+ (R00707, EC 1.2.1.88). Catalysed by 1-pyrroline-5-carboxylate dehydrogenase: MAC_05306.
(S)-1-Pyrroline-5-carboxylate <=> L-Glutamate. (S)-1-Pyrroline-5-carboxylate + NADP+ + 2 H2O <=> L-Glutamate + NADPH + H+ (R00708, EC 1.2.1.88). Catalysed by 1-pyrroline-5-carboxylate dehydrogenase: MAC_05306.
L-Alanine <=> Pyruvate. L-Alanine + 2-Oxoglutarate <=> Pyruvate + L-Glutamate (R00258, EC 2.6.1.2). Catalysed by alanine transaminase: MAC_03466.
L-Alanine => Pyruvate. L-Alanine + Glyoxylate <=> Pyruvate + Glycine (R00369, EC 2.6.1.44). Catalysed by alanine-glyoxylate transaminase / serine-glyoxylate transaminase / serine-pyruvate transaminase: MAC_03614.
2-Oxosuccinamate => Oxaloacetate. 2-Oxosuccinamate + H2O <=> Oxaloacetate + Ammonia (R00348, EC 3.5.1.3). Catalysed by omega-amidase: MAC_01129.
L-Aspartate <=> Oxaloacetate. L-Aspartate + 2-Oxoglutarate <=> Oxaloacetate + L-Glutamate (R00355, EC 2.6.1.1). Catalysed by aspartate aminotransferase, cytoplasmic: MAC_00667; aspartate aminotransferase, mitochondrial: MAC_08769.
L-Asparagine => L-Aspartate. L-Asparagine + H2O <=> L-Aspartate + Ammonia (R00485, EC 3.5.1.1). Catalysed by L-asparaginase: MAC_03373.
L-Aspartate <=> L-Asparagine. ATP + L-Aspartate + L-Glutamine + H2O <=> AMP + Diphosphate + L-Asparagine + L-Glutamate (R00578, EC 6.3.5.4). Catalysed by asparagine synthase (glutamine-hydrolysing): MAC_01166.
L-Aspartate => N6-(1,2-Dicarboxyethyl)-AMP. GTP + IMP + L-Aspartate <=> GDP + Orthophosphate + N6-(1,2-Dicarboxyethyl)-AMP (R01135, EC 6.3.4.4). Catalysed by adenylosuccinate synthase: MAC_01572, MAC_05129.
N6-(1,2-Dicarboxyethyl)-AMP => Fumarate. N6-(1,2-Dicarboxyethyl)-AMP <=> Fumarate + AMP (R01083, EC 4.3.2.2). Catalysed by adenylosuccinate lyase: MAC_00320.
L-Aspartate => N-Carbamoyl-L-aspartate. Carbamoyl phosphate + L-Aspartate <=> Orthophosphate + N-Carbamoyl-L-aspartate (R01397, EC 2.1.3.2). Catalysed by carbamoyl-phosphate synthase / aspartate carbamoyltransferase: MAC_06383.
L-Aspartate => N-(L-Arginino)succinate. ATP + L-Citrulline + L-Aspartate <=> AMP + Diphosphate + N-(L-Arginino)succinate (R01954, EC 6.3.4.5). Catalysed by argininosuccinate synthase: MAC_07115.
N-(L-Arginino)succinate => Fumarate. N-(L-Arginino)succinate <=> Fumarate + L-Arginine (R01086, EC 4.3.2.1). Catalysed by argininosuccinate lyase: MAC_08123.

Compounds on the reference map, across all species
Ammonia; Pyruvate; L-Glutamate; 2-Oxoglutarate; Oxaloacetate; L-Alanine; Succinate; L-Aspartate; L-Glutamine; Fumarate; L-Asparagine; Citrate; Carbamoyl phosphate; Succinate semialdehyde; 4-Aminobutanoate; D-Glucosamine 6-phosphate; D-Aspartate; N-Carbamoyl-L-aspartate; 2-Oxoglutaramate; N-Acetyl-L-aspartate; 2-Oxosuccinamate; 5-Phosphoribosylamine; N-(L-Arginino)succinate; N6-(1,2-Dicarboxyethyl)-AMP; (S)-1-Pyrroline-5-carboxylate; N-Acetylaspartylglutamate; beta-Citryl-L-glutamate; N-Acetylaspartylglutamylglutamate

Modules complete in this genome
GABA (gamma-Aminobutyrate) shunt (M00027)

Related pathways
Glycolysis / Gluconeogenesis; Citrate cycle (TCA cycle); Arginine biosynthesis; Purine metabolism; Pyrimidine metabolism; Glycine, serine and threonine metabolism; Monobactam biosynthesis; Lysine biosynthesis; Arginine and proline metabolism; Histidine metabolism; beta-Alanine metabolism; Cyanoamino acid metabolism; D-Amino acid metabolism; Glutathione metabolism; Amino sugar and nucleotide sugar metabolism; Pyruvate metabolism; Glyoxylate and dicarboxylate metabolism; Butanoate metabolism; C5-Branched dibasic acid metabolism; Nicotinate and nicotinamide metabolism; Pantothenate and CoA biosynthesis; Porphyrin metabolism; Nitrogen metabolism
